Organism: Carpinus fangiana
Source: MapMan bin assignment (PLAZA 5.0)

Genes assigned to this bin (2):
- Cfa006248
- Cfa025344

MapMan bin: RNA processing > pre-mRNA splicing > U2-type-intron-specific major spliceosome > U1 small nuclear ribonucleoprotein particle (snRNP) > accessory protein activities > pre-mRNA-processing protein (LUC7)
Identifier: 16.2.1.1.5.2
Parent bin: RNA processing > pre-mRNA splicing > U2-type-intron-specific major spliceosome > U1 small nuclear ribonucleoprotein particle (snRNP) > accessory protein activities
